Regulon: Oropetium_20150105_16446 targets
Species: Oropetium thomaeum
Database: PlantRegMap
Method: promoter scan with the factor's binding motif, no further support

Genes with the motif in their promoter (986):
Oropetium_20150105_00001, Oropetium_20150105_00104, Oropetium_20150105_00127, Oropetium_20150105_00140, Oropetium_20150105_00211, Oropetium_20150105_00219, Oropetium_20150105_00224, Oropetium_20150105_00287, Oropetium_20150105_00316, Oropetium_20150105_00386, Oropetium_20150105_00412, Oropetium_20150105_00443, Oropetium_20150105_00480, Oropetium_20150105_00481, Oropetium_20150105_00495, Oropetium_20150105_00578, Oropetium_20150105_00633, Oropetium_20150105_00649, Oropetium_20150105_00674, Oropetium_20150105_00695, Oropetium_20150105_00729, Oropetium_20150105_00799, Oropetium_20150105_00801, Oropetium_20150105_00819, Oropetium_20150105_00820,
Oropetium_20150105_00875, Oropetium_20150105_00909, Oropetium_20150105_00921, Oropetium_20150105_00974, Oropetium_20150105_00979, Oropetium_20150105_01021, Oropetium_20150105_01049, Oropetium_20150105_01070, Oropetium_20150105_01075, Oropetium_20150105_01115, Oropetium_20150105_01120, Oropetium_20150105_01170, Oropetium_20150105_01195, Oropetium_20150105_01216, Oropetium_20150105_01276, Oropetium_20150105_01341, Oropetium_20150105_01364, Oropetium_20150105_01378, Oropetium_20150105_01393, Oropetium_20150105_01399, Oropetium_20150105_01439, Oropetium_20150105_01450, Oropetium_20150105_01523, Oropetium_20150105_01553, Oropetium_20150105_01591,
Oropetium_20150105_01619, Oropetium_20150105_01644, Oropetium_20150105_01647, Oropetium_20150105_01655, Oropetium_20150105_01672, Oropetium_20150105_01706, Oropetium_20150105_01736, Oropetium_20150105_01799, Oropetium_20150105_01811, Oropetium_20150105_01834, Oropetium_20150105_01841, Oropetium_20150105_01904, Oropetium_20150105_01905, Oropetium_20150105_01947, Oropetium_20150105_01948, Oropetium_20150105_02001, Oropetium_20150105_02011, Oropetium_20150105_02018, Oropetium_20150105_02020, Oropetium_20150105_02067, Oropetium_20150105_02069, Oropetium_20150105_02097, Oropetium_20150105_02147, Oropetium_20150105_02167, Oropetium_20150105_02171,
Oropetium_20150105_02230, Oropetium_20150105_02237, Oropetium_20150105_02261, Oropetium_20150105_02266, Oropetium_20150105_02291, Oropetium_20150105_02317, Oropetium_20150105_02343, Oropetium_20150105_02349, Oropetium_20150105_02370, Oropetium_20150105_02386, Oropetium_20150105_02449, Oropetium_20150105_02463, Oropetium_20150105_02487, Oropetium_20150105_02496, Oropetium_20150105_02533, Oropetium_20150105_02545, Oropetium_20150105_02566, Oropetium_20150105_02619, Oropetium_20150105_02644, Oropetium_20150105_02647, Oropetium_20150105_02731, Oropetium_20150105_02735, Oropetium_20150105_02762, Oropetium_20150105_02839, Oropetium_20150105_02841,
Oropetium_20150105_02912, Oropetium_20150105_02926, Oropetium_20150105_02942, Oropetium_20150105_02947, Oropetium_20150105_02960, Oropetium_20150105_03008, Oropetium_20150105_03026, Oropetium_20150105_03087, Oropetium_20150105_03141, Oropetium_20150105_03186, Oropetium_20150105_03202, Oropetium_20150105_03214, Oropetium_20150105_03271, Oropetium_20150105_03272, Oropetium_20150105_03295, Oropetium_20150105_03363, Oropetium_20150105_03380, Oropetium_20150105_03391, Oropetium_20150105_03415, Oropetium_20150105_03439, Oropetium_20150105_03498, Oropetium_20150105_03509, Oropetium_20150105_03588, Oropetium_20150105_03616, Oropetium_20150105_03618,
Oropetium_20150105_03680, Oropetium_20150105_03690, Oropetium_20150105_03736, Oropetium_20150105_03749, Oropetium_20150105_03760, Oropetium_20150105_03791, Oropetium_20150105_03827, Oropetium_20150105_03837, Oropetium_20150105_03844, Oropetium_20150105_03877, Oropetium_20150105_03899, Oropetium_20150105_03926, Oropetium_20150105_03969, Oropetium_20150105_04029, Oropetium_20150105_04030, Oropetium_20150105_04072, Oropetium_20150105_04261, Oropetium_20150105_04328, Oropetium_20150105_04336, Oropetium_20150105_04376, Oropetium_20150105_04392, Oropetium_20150105_04399, Oropetium_20150105_04526, Oropetium_20150105_04539, Oropetium_20150105_04567,
Oropetium_20150105_04572, Oropetium_20150105_04574, Oropetium_20150105_04593, Oropetium_20150105_04604, Oropetium_20150105_04620, Oropetium_20150105_04642, Oropetium_20150105_04649, Oropetium_20150105_04657, Oropetium_20150105_04753, Oropetium_20150105_04759, Oropetium_20150105_04799, Oropetium_20150105_04844, Oropetium_20150105_04904, Oropetium_20150105_04962, Oropetium_20150105_04974, Oropetium_20150105_05010, Oropetium_20150105_05026, Oropetium_20150105_05042, Oropetium_20150105_05083, Oropetium_20150105_05102, Oropetium_20150105_05103, Oropetium_20150105_05126, Oropetium_20150105_05129, Oropetium_20150105_05200, Oropetium_20150105_05209,
Oropetium_20150105_05238, Oropetium_20150105_05259, Oropetium_20150105_05278, Oropetium_20150105_05292, Oropetium_20150105_05315, Oropetium_20150105_05357, Oropetium_20150105_05401, Oropetium_20150105_05439, Oropetium_20150105_05458, Oropetium_20150105_05475, Oropetium_20150105_05536, Oropetium_20150105_05565, Oropetium_20150105_05614, Oropetium_20150105_05627, Oropetium_20150105_05630, Oropetium_20150105_05635, Oropetium_20150105_05677, Oropetium_20150105_05680, Oropetium_20150105_05682, Oropetium_20150105_05759, Oropetium_20150105_05803, Oropetium_20150105_05862, Oropetium_20150105_05887, Oropetium_20150105_05928, Oropetium_20150105_05932,
Oropetium_20150105_05946, Oropetium_20150105_06005, Oropetium_20150105_06020, Oropetium_20150105_06082, Oropetium_20150105_06122, Oropetium_20150105_06131, Oropetium_20150105_06147, Oropetium_20150105_06160, Oropetium_20150105_06177, Oropetium_20150105_06194, Oropetium_20150105_06195, Oropetium_20150105_06200, Oropetium_20150105_06213, Oropetium_20150105_06224, Oropetium_20150105_06235, Oropetium_20150105_06240, Oropetium_20150105_06244, Oropetium_20150105_06248, Oropetium_20150105_06252, Oropetium_20150105_06267, Oropetium_20150105_06293, Oropetium_20150105_06357, Oropetium_20150105_06368, Oropetium_20150105_06370, Oropetium_20150105_06393,
Oropetium_20150105_06430, Oropetium_20150105_06479, Oropetium_20150105_06481, Oropetium_20150105_06529, Oropetium_20150105_06549, Oropetium_20150105_06556, Oropetium_20150105_06568, Oropetium_20150105_06575, Oropetium_20150105_06585, Oropetium_20150105_06594, Oropetium_20150105_06667, Oropetium_20150105_06743, Oropetium_20150105_06744, Oropetium_20150105_06748, Oropetium_20150105_06757, Oropetium_20150105_06775, Oropetium_20150105_06825, Oropetium_20150105_06841, Oropetium_20150105_06844, Oropetium_20150105_06853, Oropetium_20150105_06869, Oropetium_20150105_07053, Oropetium_20150105_07161, Oropetium_20150105_07175, Oropetium_20150105_07289,
Oropetium_20150105_07316, Oropetium_20150105_07331, Oropetium_20150105_07366, Oropetium_20150105_07372, Oropetium_20150105_07405, Oropetium_20150105_07457, Oropetium_20150105_07563, Oropetium_20150105_07610, Oropetium_20150105_07611, Oropetium_20150105_07686, Oropetium_20150105_07698, Oropetium_20150105_07757, Oropetium_20150105_07767, Oropetium_20150105_07771, Oropetium_20150105_07774, Oropetium_20150105_07794, Oropetium_20150105_07801, Oropetium_20150105_07811, Oropetium_20150105_07815, Oropetium_20150105_07817, Oropetium_20150105_07825, Oropetium_20150105_07914, Oropetium_20150105_08027, Oropetium_20150105_08028, Oropetium_20150105_08048,
Oropetium_20150105_08099, Oropetium_20150105_08111, Oropetium_20150105_08138, Oropetium_20150105_08173, Oropetium_20150105_08177, Oropetium_20150105_08192, Oropetium_20150105_08196, Oropetium_20150105_08200, Oropetium_20150105_08220, Oropetium_20150105_08230, Oropetium_20150105_08285, Oropetium_20150105_08297, Oropetium_20150105_08298, Oropetium_20150105_08300, Oropetium_20150105_08306, Oropetium_20150105_08326, Oropetium_20150105_08327, Oropetium_20150105_08329, Oropetium_20150105_08333, Oropetium_20150105_08336, Oropetium_20150105_08342, Oropetium_20150105_08343, Oropetium_20150105_08385, Oropetium_20150105_08401, Oropetium_20150105_08403,
Oropetium_20150105_08410, Oropetium_20150105_08426, Oropetium_20150105_08456, Oropetium_20150105_08476, Oropetium_20150105_08488, Oropetium_20150105_08519, Oropetium_20150105_08543, Oropetium_20150105_08584, Oropetium_20150105_08629, Oropetium_20150105_08644, Oropetium_20150105_08733, Oropetium_20150105_08747, Oropetium_20150105_08759, Oropetium_20150105_08779, Oropetium_20150105_08785, Oropetium_20150105_08794, Oropetium_20150105_08801, Oropetium_20150105_08849, Oropetium_20150105_08881, Oropetium_20150105_08911, Oropetium_20150105_08917, Oropetium_20150105_08937, Oropetium_20150105_08951, Oropetium_20150105_09030, Oropetium_20150105_09050,
Oropetium_20150105_09087, Oropetium_20150105_09103, Oropetium_20150105_09127, Oropetium_20150105_09189, Oropetium_20150105_09262, Oropetium_20150105_09315, Oropetium_20150105_09316, Oropetium_20150105_09374, Oropetium_20150105_09395, Oropetium_20150105_09402, Oropetium_20150105_09431, Oropetium_20150105_09447, Oropetium_20150105_09477, Oropetium_20150105_09490, Oropetium_20150105_09503, Oropetium_20150105_09529, Oropetium_20150105_09546, Oropetium_20150105_09569, Oropetium_20150105_09572, Oropetium_20150105_09646, Oropetium_20150105_09662, Oropetium_20150105_09777, Oropetium_20150105_09823, Oropetium_20150105_09861, Oropetium_20150105_09932,
Oropetium_20150105_09936, Oropetium_20150105_09987, Oropetium_20150105_09995, Oropetium_20150105_10061, Oropetium_20150105_10064, Oropetium_20150105_10080, Oropetium_20150105_10098, Oropetium_20150105_10099, Oropetium_20150105_10102, Oropetium_20150105_10202, Oropetium_20150105_10266, Oropetium_20150105_10438, Oropetium_20150105_10450, Oropetium_20150105_10537, Oropetium_20150105_10580, Oropetium_20150105_10594, Oropetium_20150105_10611, Oropetium_20150105_10641, Oropetium_20150105_10651, Oropetium_20150105_10675, Oropetium_20150105_10696, Oropetium_20150105_10709, Oropetium_20150105_10723, Oropetium_20150105_10772, Oropetium_20150105_10775,
Oropetium_20150105_10786, Oropetium_20150105_10824, Oropetium_20150105_10835, Oropetium_20150105_10847, Oropetium_20150105_10863, Oropetium_20150105_10870, Oropetium_20150105_10881, Oropetium_20150105_10888, Oropetium_20150105_10891, Oropetium_20150105_10901, Oropetium_20150105_10926, Oropetium_20150105_10996, Oropetium_20150105_11014, Oropetium_20150105_11041, Oropetium_20150105_11084, Oropetium_20150105_11085, Oropetium_20150105_11105, Oropetium_20150105_11106, Oropetium_20150105_11112, Oropetium_20150105_11113, Oropetium_20150105_11130, Oropetium_20150105_11145, Oropetium_20150105_11146, Oropetium_20150105_11172, Oropetium_20150105_11184,
Oropetium_20150105_11221, Oropetium_20150105_11246, Oropetium_20150105_11257, Oropetium_20150105_11265, Oropetium_20150105_11287, Oropetium_20150105_11344, Oropetium_20150105_11359, Oropetium_20150105_11379, Oropetium_20150105_11434, Oropetium_20150105_11456, Oropetium_20150105_11477, Oropetium_20150105_11478, Oropetium_20150105_11526, Oropetium_20150105_11531, Oropetium_20150105_11542, Oropetium_20150105_11563, Oropetium_20150105_11609, Oropetium_20150105_11617, Oropetium_20150105_11654, Oropetium_20150105_11705, Oropetium_20150105_11741, Oropetium_20150105_11759, Oropetium_20150105_11775, Oropetium_20150105_11815, Oropetium_20150105_11859,
Oropetium_20150105_11864, Oropetium_20150105_11893, Oropetium_20150105_11902, Oropetium_20150105_11965, Oropetium_20150105_11966, Oropetium_20150105_11967, Oropetium_20150105_12132, Oropetium_20150105_12137, Oropetium_20150105_12144, Oropetium_20150105_12152, Oropetium_20150105_12179, Oropetium_20150105_12237, Oropetium_20150105_12323, Oropetium_20150105_12374, Oropetium_20150105_12523, Oropetium_20150105_12552, Oropetium_20150105_12593, Oropetium_20150105_12597, Oropetium_20150105_12663, Oropetium_20150105_12689, Oropetium_20150105_12699, Oropetium_20150105_12715, Oropetium_20150105_12744, Oropetium_20150105_12804, Oropetium_20150105_12900,
Oropetium_20150105_12915, Oropetium_20150105_12925, Oropetium_20150105_12966, Oropetium_20150105_12972, Oropetium_20150105_13011, Oropetium_20150105_13081, Oropetium_20150105_13083, Oropetium_20150105_13092, Oropetium_20150105_13110, Oropetium_20150105_13145, Oropetium_20150105_13146, Oropetium_20150105_13151, Oropetium_20150105_13164, Oropetium_20150105_13185, Oropetium_20150105_13188, Oropetium_20150105_13219, Oropetium_20150105_13373, Oropetium_20150105_13391, Oropetium_20150105_13393, Oropetium_20150105_13451, Oropetium_20150105_13473, Oropetium_20150105_13489, Oropetium_20150105_13497, Oropetium_20150105_13500, Oropetium_20150105_13519,
Oropetium_20150105_13520, Oropetium_20150105_13535, Oropetium_20150105_13537, Oropetium_20150105_13694, Oropetium_20150105_13792, Oropetium_20150105_13795, Oropetium_20150105_13801, Oropetium_20150105_13807, Oropetium_20150105_13818, Oropetium_20150105_13822, Oropetium_20150105_13834, Oropetium_20150105_13839, Oropetium_20150105_13865, Oropetium_20150105_13953, Oropetium_20150105_13961, Oropetium_20150105_13977, Oropetium_20150105_13987, Oropetium_20150105_13989, Oropetium_20150105_14014, Oropetium_20150105_14020, Oropetium_20150105_14035, Oropetium_20150105_14050, Oropetium_20150105_14067, Oropetium_20150105_14073, Oropetium_20150105_14076,
Oropetium_20150105_14080, Oropetium_20150105_14105, Oropetium_20150105_14116, Oropetium_20150105_14138, Oropetium_20150105_14164, Oropetium_20150105_14175, Oropetium_20150105_14234, Oropetium_20150105_14271, Oropetium_20150105_14282, Oropetium_20150105_14334, Oropetium_20150105_14342, Oropetium_20150105_14359, Oropetium_20150105_14399, Oropetium_20150105_14559, Oropetium_20150105_14571, Oropetium_20150105_14574, Oropetium_20150105_14584, Oropetium_20150105_14585, Oropetium_20150105_14629, Oropetium_20150105_14652, Oropetium_20150105_14697, Oropetium_20150105_14768, Oropetium_20150105_14810, Oropetium_20150105_14833, Oropetium_20150105_14838,
Oropetium_20150105_14839, Oropetium_20150105_14987, Oropetium_20150105_15021, Oropetium_20150105_15022, Oropetium_20150105_15054, Oropetium_20150105_15099, Oropetium_20150105_15106, Oropetium_20150105_15113, Oropetium_20150105_15132, Oropetium_20150105_15151, Oropetium_20150105_15152, Oropetium_20150105_15159, Oropetium_20150105_15171, Oropetium_20150105_15235, Oropetium_20150105_15297, Oropetium_20150105_15362, Oropetium_20150105_15381, Oropetium_20150105_15388, Oropetium_20150105_15418, Oropetium_20150105_15430, Oropetium_20150105_15527, Oropetium_20150105_15564, Oropetium_20150105_15573, Oropetium_20150105_15576, Oropetium_20150105_15634,
Oropetium_20150105_15660, Oropetium_20150105_15762, Oropetium_20150105_15799, Oropetium_20150105_15865, Oropetium_20150105_15937, Oropetium_20150105_16053, Oropetium_20150105_16075, Oropetium_20150105_16097, Oropetium_20150105_16108, Oropetium_20150105_16149, Oropetium_20150105_16175, Oropetium_20150105_16184, Oropetium_20150105_16203, Oropetium_20150105_16367, Oropetium_20150105_16372, Oropetium_20150105_16387, Oropetium_20150105_16404, Oropetium_20150105_16426, Oropetium_20150105_16441, Oropetium_20150105_16468, Oropetium_20150105_16510, Oropetium_20150105_16538, Oropetium_20150105_16566, Oropetium_20150105_16568, Oropetium_20150105_16569,
Oropetium_20150105_16582, Oropetium_20150105_16649, Oropetium_20150105_16669, Oropetium_20150105_16685, Oropetium_20150105_16725, Oropetium_20150105_16746, Oropetium_20150105_16750, Oropetium_20150105_16802, Oropetium_20150105_16837, Oropetium_20150105_16864, Oropetium_20150105_16871, Oropetium_20150105_16899, Oropetium_20150105_16939, Oropetium_20150105_16966, Oropetium_20150105_17020, Oropetium_20150105_17076, Oropetium_20150105_17119, Oropetium_20150105_17136, Oropetium_20150105_17137, Oropetium_20150105_17149, Oropetium_20150105_17196, Oropetium_20150105_17223, Oropetium_20150105_17245, Oropetium_20150105_17280, Oropetium_20150105_17323,
Oropetium_20150105_17347, Oropetium_20150105_17389, Oropetium_20150105_17472, Oropetium_20150105_17483, Oropetium_20150105_17513, Oropetium_20150105_17542, Oropetium_20150105_17578, Oropetium_20150105_17586, Oropetium_20150105_17641, Oropetium_20150105_17759, Oropetium_20150105_17805, Oropetium_20150105_17806, Oropetium_20150105_17921, Oropetium_20150105_17924, Oropetium_20150105_17975, Oropetium_20150105_18002, Oropetium_20150105_18047, Oropetium_20150105_18076, Oropetium_20150105_18120, Oropetium_20150105_18121, Oropetium_20150105_18200, Oropetium_20150105_18224, Oropetium_20150105_18245, Oropetium_20150105_18298, Oropetium_20150105_18302,
Oropetium_20150105_18380, Oropetium_20150105_18461, Oropetium_20150105_18469, Oropetium_20150105_18487, Oropetium_20150105_18497, Oropetium_20150105_18508, Oropetium_20150105_18540, Oropetium_20150105_18573, Oropetium_20150105_18644, Oropetium_20150105_18778, Oropetium_20150105_18787, Oropetium_20150105_18825, Oropetium_20150105_18841, Oropetium_20150105_18861, Oropetium_20150105_18871, Oropetium_20150105_18904, Oropetium_20150105_18923, Oropetium_20150105_19019, Oropetium_20150105_19068, Oropetium_20150105_19085, Oropetium_20150105_19093, Oropetium_20150105_19103, Oropetium_20150105_19104, Oropetium_20150105_19113, Oropetium_20150105_19129,
Oropetium_20150105_19165, Oropetium_20150105_19197, Oropetium_20150105_19260, Oropetium_20150105_19266, Oropetium_20150105_19289, Oropetium_20150105_19337, Oropetium_20150105_19377, Oropetium_20150105_19379, Oropetium_20150105_19404, Oropetium_20150105_19433, Oropetium_20150105_19453, Oropetium_20150105_19454, Oropetium_20150105_19498, Oropetium_20150105_19515, Oropetium_20150105_19547, Oropetium_20150105_19569, Oropetium_20150105_19582, Oropetium_20150105_19612, Oropetium_20150105_19644, Oropetium_20150105_19652, Oropetium_20150105_19706, Oropetium_20150105_19711, Oropetium_20150105_19720, Oropetium_20150105_19726, Oropetium_20150105_19759,
Oropetium_20150105_19774, Oropetium_20150105_19787, Oropetium_20150105_19800, Oropetium_20150105_19961, Oropetium_20150105_20016, Oropetium_20150105_20024, Oropetium_20150105_20035, Oropetium_20150105_20070, Oropetium_20150105_20096, Oropetium_20150105_20152, Oropetium_20150105_20233, Oropetium_20150105_20261, Oropetium_20150105_20269, Oropetium_20150105_20309, Oropetium_20150105_20334, Oropetium_20150105_20337, Oropetium_20150105_20344, Oropetium_20150105_20360, Oropetium_20150105_20436, Oropetium_20150105_20472, Oropetium_20150105_20526, Oropetium_20150105_20534, Oropetium_20150105_20588, Oropetium_20150105_20593, Oropetium_20150105_20658,
Oropetium_20150105_20671, Oropetium_20150105_20690, Oropetium_20150105_20771, Oropetium_20150105_20772, Oropetium_20150105_20804, Oropetium_20150105_20865, Oropetium_20150105_20890, Oropetium_20150105_20900, Oropetium_20150105_20909, Oropetium_20150105_20916, Oropetium_20150105_20918, Oropetium_20150105_20923, Oropetium_20150105_20942, Oropetium_20150105_20943, Oropetium_20150105_20957, Oropetium_20150105_20962, Oropetium_20150105_20972, Oropetium_20150105_20996, Oropetium_20150105_20998, Oropetium_20150105_21043, Oropetium_20150105_21056, Oropetium_20150105_21062, Oropetium_20150105_21063, Oropetium_20150105_21072, Oropetium_20150105_21119,
Oropetium_20150105_21135, Oropetium_20150105_21139, Oropetium_20150105_21157, Oropetium_20150105_21201, Oropetium_20150105_21211, Oropetium_20150105_21213, Oropetium_20150105_21275, Oropetium_20150105_21276, Oropetium_20150105_21301, Oropetium_20150105_21333, Oropetium_20150105_21338, Oropetium_20150105_21434, Oropetium_20150105_21536, Oropetium_20150105_21553, Oropetium_20150105_21711, Oropetium_20150105_21727, Oropetium_20150105_21737, Oropetium_20150105_21822, Oropetium_20150105_21844, Oropetium_20150105_21879, Oropetium_20150105_21902, Oropetium_20150105_21916, Oropetium_20150105_21920, Oropetium_20150105_21922, Oropetium_20150105_21926,
Oropetium_20150105_21988, Oropetium_20150105_22106, Oropetium_20150105_22128, Oropetium_20150105_22157, Oropetium_20150105_22164, Oropetium_20150105_22196, Oropetium_20150105_22260, Oropetium_20150105_22284, Oropetium_20150105_22292, Oropetium_20150105_22326, Oropetium_20150105_22371, Oropetium_20150105_22401, Oropetium_20150105_22469, Oropetium_20150105_22493, Oropetium_20150105_22499, Oropetium_20150105_22547, Oropetium_20150105_22613, Oropetium_20150105_22671, Oropetium_20150105_22681, Oropetium_20150105_22719, Oropetium_20150105_22722, Oropetium_20150105_22736, Oropetium_20150105_22749, Oropetium_20150105_22754, Oropetium_20150105_22794,
Oropetium_20150105_22823, Oropetium_20150105_22828, Oropetium_20150105_22829, Oropetium_20150105_22834, Oropetium_20150105_22874, Oropetium_20150105_22941, Oropetium_20150105_22946, Oropetium_20150105_22962, Oropetium_20150105_22995, Oropetium_20150105_22998, Oropetium_20150105_23007, Oropetium_20150105_23062, Oropetium_20150105_23109, Oropetium_20150105_23151, Oropetium_20150105_23164, Oropetium_20150105_23193, Oropetium_20150105_23203, Oropetium_20150105_23218, Oropetium_20150105_23237, Oropetium_20150105_23347, Oropetium_20150105_23356, Oropetium_20150105_23389, Oropetium_20150105_23391, Oropetium_20150105_23442, Oropetium_20150105_23452,
Oropetium_20150105_23486, Oropetium_20150105_23526, Oropetium_20150105_23527, Oropetium_20150105_23531, Oropetium_20150105_23629, Oropetium_20150105_23663, Oropetium_20150105_23685, Oropetium_20150105_23736, Oropetium_20150105_23751, Oropetium_20150105_23791, Oropetium_20150105_23795, Oropetium_20150105_23828, Oropetium_20150105_23860, Oropetium_20150105_23861, Oropetium_20150105_23900, Oropetium_20150105_23907, Oropetium_20150105_23915, Oropetium_20150105_23925, Oropetium_20150105_23938, Oropetium_20150105_23948, Oropetium_20150105_23985, Oropetium_20150105_24024, Oropetium_20150105_24054, Oropetium_20150105_24095, Oropetium_20150105_24103,
Oropetium_20150105_24119, Oropetium_20150105_24122, Oropetium_20150105_24137, Oropetium_20150105_24168, Oropetium_20150105_24248, Oropetium_20150105_24280, Oropetium_20150105_24301, Oropetium_20150105_24316, Oropetium_20150105_24354, Oropetium_20150105_24376, Oropetium_20150105_24402, Oropetium_20150105_24420, Oropetium_20150105_24428, Oropetium_20150105_24449, Oropetium_20150105_24454, Oropetium_20150105_24460, Oropetium_20150105_24487, Oropetium_20150105_24556, Oropetium_20150105_24557, Oropetium_20150105_24589, Oropetium_20150105_24638, Oropetium_20150105_24718, Oropetium_20150105_24739, Oropetium_20150105_24768, Oropetium_20150105_24775,
Oropetium_20150105_24776, Oropetium_20150105_24790, Oropetium_20150105_24809, Oropetium_20150105_24839, Oropetium_20150105_24852, Oropetium_20150105_24892, Oropetium_20150105_24899, Oropetium_20150105_24937, Oropetium_20150105_24979, Oropetium_20150105_24998, Oropetium_20150105_25024, Oropetium_20150105_25092, Oropetium_20150105_25104, Oropetium_20150105_25130, Oropetium_20150105_25142, Oropetium_20150105_25167, Oropetium_20150105_25168, Oropetium_20150105_25267, Oropetium_20150105_25297, Oropetium_20150105_25334, Oropetium_20150105_25337, Oropetium_20150105_25347, Oropetium_20150105_25363, Oropetium_20150105_25383, Oropetium_20150105_25412,
Oropetium_20150105_25454, Oropetium_20150105_25477, Oropetium_20150105_25479, Oropetium_20150105_25486, Oropetium_20150105_25511, Oropetium_20150105_25541, Oropetium_20150105_25546, Oropetium_20150105_25619, Oropetium_20150105_25644, Oropetium_20150105_25679, Oropetium_20150105_25680, Oropetium_20150105_25742, Oropetium_20150105_25746, Oropetium_20150105_25801, Oropetium_20150105_25865, Oropetium_20150105_25893, Oropetium_20150105_25909, Oropetium_20150105_25968, Oropetium_20150105_25977, Oropetium_20150105_25992, Oropetium_20150105_25996, Oropetium_20150105_26047, Oropetium_20150105_26059, Oropetium_20150105_26077, Oropetium_20150105_26111,
Oropetium_20150105_26128, Oropetium_20150105_26133, Oropetium_20150105_26156, Oropetium_20150105_26169, Oropetium_20150105_26187, Oropetium_20150105_26192, Oropetium_20150105_26199, Oropetium_20150105_26216, Oropetium_20150105_26240, Oropetium_20150105_26243, Oropetium_20150105_26257, Oropetium_20150105_26280, Oropetium_20150105_26291, Oropetium_20150105_26292, Oropetium_20150105_26308, Oropetium_20150105_26325, Oropetium_20150105_26381, Oropetium_20150105_26409, Oropetium_20150105_26410, Oropetium_20150105_26418, Oropetium_20150105_26430, Oropetium_20150105_26444, Oropetium_20150105_26480, Oropetium_20150105_26495, Oropetium_20150105_26503,
Oropetium_20150105_26532, Oropetium_20150105_26561, Oropetium_20150105_26608, Oropetium_20150105_26633, Oropetium_20150105_26659, Oropetium_20150105_26796, Oropetium_20150105_26797, Oropetium_20150105_26800, Oropetium_20150105_26836, Oropetium_20150105_26888, Oropetium_20150105_26931, Oropetium_20150105_26973, Oropetium_20150105_27005, Oropetium_20150105_27029, Oropetium_20150105_27069, Oropetium_20150105_27092, Oropetium_20150105_27099, Oropetium_20150105_27204, Oropetium_20150105_27287, Oropetium_20150105_27290, Oropetium_20150105_27339, Oropetium_20150105_27365, Oropetium_20150105_27372, Oropetium_20150105_27375, Oropetium_20150105_27394,
Oropetium_20150105_27426, Oropetium_20150105_27427, Oropetium_20150105_27430, Oropetium_20150105_27460, Oropetium_20150105_27478, Oropetium_20150105_27532, Oropetium_20150105_27537, Oropetium_20150105_27647, Oropetium_20150105_27717, Oropetium_20150105_27733, Oropetium_20150105_27828, Oropetium_20150105_27829, Oropetium_20150105_27834, Oropetium_20150105_27835, Oropetium_20150105_27872, Oropetium_20150105_27918, Oropetium_20150105_27942, Oropetium_20150105_27948, Oropetium_20150105_27954, Oropetium_20150105_27964, Oropetium_20150105_27969, Oropetium_20150105_27975, Oropetium_20150105_27999, Oropetium_20150105_28008, Oropetium_20150105_28046,
Oropetium_20150105_28116, Oropetium_20150105_28129, Oropetium_20150105_28153, Oropetium_20150105_28159, Oropetium_20150105_28199, Oropetium_20150105_28203, Oropetium_20150105_28205, Oropetium_20150105_28229, Oropetium_20150105_28233, Oropetium_20150105_28258, Oropetium_20150105_28332
